Ubiquinone biosynthesis in Candidatus Desulfofervidus auxilii HS1

Genome GCF_001577525.1 (Thermodesulfobacteriota); 4 of 9 orthologous groups present.

- UbiA, 4-hydroxybenzoate polyprenyltransferase (COG0382; EC 2.5.1.39): HS1_RS00565 (WP_066060241.1, 279 aa), HS1_RS05690 (WP_066062157.1, 567 aa), HS1_RS11715 (WP_066065749.1, 284 aa)
- UbiD, 3-polyprenyl-4-hydroxybenzoate decarboxylase catalytic subunit (COG0043; EC 4.1.1.98): HS1_RS11655 (WP_066065718.1, 485 aa)
- UbiX, 3-polyprenyl-4-hydroxybenzoate decarboxylase partner subunit (COG0163; EC 2.5.1.129): HS1_RS11710 (WP_066065746.1, 200 aa)
- UbiG, 2-polyprenyl-6-hydroxyphenol methylase (COG2227; EC 2.1.1.222): HS1_RS03545 (WP_066060989.1, 280 aa), HS1_RS03565 (WP_066061002.1, 908 aa), HS1_RS09885 (WP_066064724.1, 204 aa)
Not found in this genome: UbiC (COG3161), UbiH (COG0654), AarF (COG0661), COQ7 (COG2941), COQ4 (COG5031)
